Histidine metabolism - Pseudomonas moorei
KEGG pathway pmor00340
Organism: Pseudomonas moorei (Prokaryotes > Bacteria > other Gammaproteobacteria > Pseudomonas)
Derived from the reference map by orthology, which does not show that the pathway is active here.
Class: Metabolism > Amino acid metabolism

[Histidine biosynthesis, PRPP => histidine (module M00026, complete in this genome)]
(1) 5-Phospho-alpha-D-ribose 1-diphosphate <=> 1-(5-Phospho-D-ribosyl)-ATP. 1-(5-Phospho-D-ribosyl)-ATP + Diphosphate <=> ATP + 5-Phospho-alpha-D-ribose 1-diphosphate (R01071, EC 2.4.2.17). Catalysed by ATP phosphoribosyltransferase: hisG (PMm318_A20430); ATP phosphoribosyltransferase regulatory subunit: PMm318_A16970.
(2) 1-(5-Phospho-D-ribosyl)-ATP => Phosphoribosyl-AMP. 1-(5-Phospho-D-ribosyl)-ATP + H2O <=> Phosphoribosyl-AMP + Diphosphate (R04035, EC 3.6.1.31). Catalysed by phosphoribosyl-ATP pyrophosphohydrolase: PMm318_A15360.
(3) Phosphoribosyl-AMP => 5-(5-Phospho-D-ribosylaminoformimino)-1-(5-phosphoribosyl)-imidazole-4-carboxamide. Phosphoribosyl-AMP + H2O <=> 5-(5-Phospho-D-ribosylaminoformimino)-1-(5-phosphoribosyl)-imidazole-4-carboxamide (R04037, EC 3.5.4.19). Catalysed by phosphoribosyl-AMP cyclohydrolase: hisI (PMm318_A15370).
(4) 5-(5-Phospho-D-ribosylaminoformimino)-1-(5-phosphoribosyl)-imidazole-4-carboxamide <=> N-(5'-Phospho-D-1'-ribulosylformimino)-5-amino-1-(5''-phospho-D-ribosyl)-4-imidazolecarboxamide (R04640, EC 5.3.1.16). Catalysed by phosphoribosylformimino-5-aminoimidazole carboxamide ribotide isomerase: hisA (PMm318_A14820).
(5) N-(5'-Phospho-D-1'-ribulosylformimino)-5-amino-1-(5''-phospho-D-ribosyl)-4-imidazolecarboxamide => D-erythro-1-(Imidazol-4-yl)glycerol 3-phosphate. N-(5'-Phospho-D-1'-ribulosylformimino)-5-amino-1-(5''-phospho-D-ribosyl)-4-imidazolecarboxamide + L-Glutamine <=> D-erythro-1-(Imidazol-4-yl)glycerol 3-phosphate + 1-(5'-Phosphoribosyl)-5-amino-4-imidazolecarboxamide + L-Glutamate (R04558, EC 4.3.2.10). Catalysed by imidazole glycerol-phosphate synthase subunit HisF: hisF (PMm318_A14830); imidazole glycerol-phosphate synthase subunit HisH: hisH (PMm318_A14800).
(6) D-erythro-1-(Imidazol-4-yl)glycerol 3-phosphate => 3-(Imidazol-4-yl)-2-oxopropyl phosphate. D-erythro-1-(Imidazol-4-yl)glycerol 3-phosphate <=> 3-(Imidazol-4-yl)-2-oxopropyl phosphate + H2O (R03457, EC 4.2.1.19). Catalysed by imidazoleglycerol-phosphate dehydratase: hisB (PMm318_A14790).
(7) 3-(Imidazol-4-yl)-2-oxopropyl phosphate <=> L-Histidinol phosphate. L-Histidinol phosphate + 2-Oxoglutarate <=> 3-(Imidazol-4-yl)-2-oxopropyl phosphate + L-Glutamate (R03243, EC 2.6.1.9). Catalysed by histidinol-phosphate aminotransferase: hisC_1 (PMm318_A20450), hisC_2 (PMm318_A27740), PMm318_A39250.
(8) L-Histidinol phosphate => L-Histidinol. L-Histidinol phosphate + H2O <=> L-Histidinol + Orthophosphate (R03013, EC 3.1.3.15). Catalysed by histidinol-phosphatase: PMm318_A09190, PMm318_A55560.
(9) L-Histidinol => L-Histidinal. L-Histidinol + NAD+ <=> L-Histidinal + NADH + H+ (R03012, EC 1.1.1.23). Catalysed by histidinol dehydrogenase: hisD (PMm318_A20440).
(10) L-Histidinal => L-Histidine. L-Histidinal + H2O + NAD+ <=> L-Histidine + NADH + H+ (R01163, EC 1.1.1.23). Catalysed by histidinol dehydrogenase: hisD.

[Histidine degradation, histidine => N-formiminoglutamate => glutamate (module M00045, complete in this genome)]
(1) L-Histidine => Urocanate. L-Histidine <=> Urocanate + Ammonia (R01168, EC 4.3.1.3). Catalysed by histidine ammonia-lyase: PMm318_A15190, hutH_1 (PMm318_A15200), PMm318_A15950, hutH_2 (PMm318_A39320).
(2) Urocanate => 4-Imidazolone-5-propanoate. 4-Imidazolone-5-propanoate <=> Urocanate + H2O (R02914, EC 4.2.1.49). Catalysed by urocanate hydratase: hutU_1 (PMm318_A15140), hutU_2 (PMm318_A47640).
(3) 4-Imidazolone-5-propanoate => N-Formimino-L-glutamate. 4-Imidazolone-5-propanoate + H2O <=> N-Formimino-L-glutamate (R02288, EC 3.5.2.7). Catalysed by imidazolonepropionase: hutI (PMm318_A15220).
(4) N-Formimino-L-glutamate => N-Formyl-L-glutamate. N-Formimino-L-glutamate + H2O <=> N-Formyl-L-glutamate + Ammonia (R02286, EC 3.5.3.13). Catalysed by formimidoylglutamate deiminase: PMm318_A15100.
(5) N-Formyl-L-glutamate => L-Glutamate. N-Formyl-L-glutamate + H2O <=> Formate + L-Glutamate (R00525, EC 3.5.1.68). Catalysed by N-formylglutamate deformylase: hutG (PMm318_A15230).

[Further reactions]
  L-Glutamate + L-Cysteine => gamma-L-Glutamyl-L-cysteine. ATP + L-Glutamate + L-Cysteine <=> ADP + Orthophosphate + gamma-L-Glutamyl-L-cysteine (R00894, EC 6.3.2.2). Catalysed by glutamate---cysteine ligase: gshA (PMm318_A14130).
  Imidazole-4-acetaldehyde => Imidazole-4-acetate. Imidazole-4-acetaldehyde + NAD+ + H2O <=> Imidazole-4-acetate + NADH + H+ (R04065, EC 1.2.1.3). Catalysed by aldehyde dehydrogenase (NAD+): PMm318_A41750, dhaS (PMm318_A50780).

[Modules complete in this genome]
  Histidine biosynthesis, PRPP => histidine (M00026)
  Histidine degradation, histidine => N-formiminoglutamate => glutamate (M00045)
